MapMan bin: Vesicle trafficking > exocytic trafficking > secretory vesicle trafficking > ECHIDNA-YIP trafficking complex > component YIP4
Species: Carica papaya
Database: MapMan bin assignment (PLAZA 5.0)
Identifier: 22.5.3.2.2
Parent bin: Vesicle trafficking > exocytic trafficking > secretory vesicle trafficking > ECHIDNA-YIP trafficking complex

Genes assigned to this bin (1):
- Cpa.g.sc95.57
